Organism: Fusobacterium equinum. Proteins placed by automatic annotation (unreviewed entries).

Sub-pathway: AMP from IMP
Step 1 of 2: adenylosuccinate synthase (EC 6.3.4.4). Genes: purA (HMPREF3206_01057, A0A133NDK3)
  IMP + L-aspartate + GTP = N(6)-(1,2-dicarboxyethyl)-AMP + GDP + phosphate + 2 H(+) [RHEA:15753]
Step 2 of 2: adenylosuccinate lyase (EC 4.3.2.2). Genes: HMPREF3206_01280 (A0A133NBL1)
  N(6)-(1,2-dicarboxyethyl)-AMP = fumarate + AMP [RHEA:16853]
  (2S)-2-[5-amino-1-(5-phospho-beta-D-ribosyl)imidazole-4-carboxamido]succinate = 5-amino-1-(5-phospho-beta-D-ribosyl)imidazole-4-carboxamide + fumarate [RHEA:23920]

Pathway: AMP biosynthesis via de novo pathway (purine metabolism) in Fusobacterium equinum.
